congenital nongoitrous hypothyroidism 1
Mus musculus, Rat Genome Database disease ontology annotations

A congenital hypothyroidism that has material basis in mutation in the TSHR gene on chromosome 14q31.

Identifier: DOID:0070126
Synonyms: CHNG1; HYPOTHYROIDISM DUE TO TSH RECEPTOR MUTATIONS; Hypothyroidism, Nonautoimmune
Parent terms: is a autosomal recessive disease; is a Congenital Nongoitrous Hypothyroidism
Evidence codes: ISO sequence orthology

Genes annotated directly (1):
- Tshr (thyroid stimulating hormone receptor): ISO from CTD; ISO from OMIM
